AGORA2 Lactobacillus florum 2F: Fatty acid synthesis
Organism: Lactobacillus florum 2F
107 reactions and 5 genes.
Reactions are grouped by the subsystem they have in other AGORA2 strains.

reaction | equation | compartment | EC | gene rule | PMID
2-methylpropionyl-ACPmalonyl-[acyl-carrier-protein] C-acyltransferase (decarboxylating) | 2-methylpropionyl-ACP,isobutyryl-ACP + H+ + Malonyl-[acyl-carrier protein] => 4-methyl-3-oxo-pentanoyl-ACP + acyl carrier protein + CO2 | cytoplasm | 2.3.1.41 | B807_RS04235 and B807_RS04255 | -
4-methyl-3-oxo-pentanoyl-ACPNADP+ oxidoreductase | 4-methyl-3-oxo-pentanoyl-ACP + H+ + NADPH <=> 4-methyl-3-hydroxy-pentanoyl-ACP + NADP+ | cytoplasm | 1.1.1.100 | B807_RS04240 | -
3-methylbutanoyl-ACPmalonyl-[acyl-carrier-protein] C-acyltransferase (decarboxylating) | 3-methylbutanoyl-ACP,isovaleryl-ACP + H+ + Malonyl-[acyl-carrier protein] => 5-methyl-3-oxo-hexanoyl-ACP + acyl carrier protein + CO2 | cytoplasm | 2.3.1.41 | B807_RS04235 and B807_RS04255 | -
5-methyl-3-oxo-hexanoyl-ACPNADP+ oxidoreductase | 5-methyl-3-oxo-hexanoyl-ACP + H+ + NADPH <=> 5-methyl-3-hydroxy-hexanoyl-ACP + NADP+ | cytoplasm | 1.1.1.100 | B807_RS04240 | -
5-methyl-3-hydroxy-hexanoyl-ACP hydro-lyase | 5-methyl-3-hydroxy-hexanoyl-ACP => 5-methyl-trans-hex-2-enoyl-ACP + H2O | cytoplasm | 4.2.1.59 | - | -
5-methyl-trans-hex-2-enoyl-ACPNAD+ oxidoreductase (A-specific) | 5-methyl-trans-hex-2-enoyl-ACP + H+ + NADH => 5-methyl-hexanoyl-ACP + NAD+ | cytoplasm | 1.3.1.9 | B807_RS04205 | -
5-methyl-hexanoyl-ACPmalonyl-[acyl-carrier-protein] C-acyltransferase (decarboxylating) | 5-methyl-hexanoyl-ACP + H+ + Malonyl-[acyl-carrier protein] => 7-methyl-3-oxo-octanoyl-ACP + acyl carrier protein + CO2 | cytoplasm | 2.3.1.41 | B807_RS04255 and B807_RS04235 | -
7-methyl-3-oxo-octanoyl-ACPNADP+ oxidoreductase | 7-methyl-3-oxo-octanoyl-ACP + H+ + NADPH <=> 7-methyl-3-hydroxy-octanoyl-ACP + NADP+ | cytoplasm | 1.1.1.100 | B807_RS04240 | -
7-methyl-3-hydroxy-octanoyl-ACP hydro-lyase | 7-methyl-3-hydroxy-octanoyl-ACP => 7-methyl-trans-oct-2-enoyl-ACP + H2O | cytoplasm | 4.2.1.59 | - | -
7-methyl-trans-oct-2-enoyl-ACPNAD+ oxidoreductase (A-specific) | 7-methyl-trans-oct-2-enoyl-ACP + H+ + NADH => 7-methyl-octanoyl-ACP + NAD+ | cytoplasm | 1.3.1.9 | B807_RS04205 | -
7-methyl-octanoyl-ACPmalonyl-[acyl-carrier-protein] C-acyltransferase (decarboxylating) | 7-methyl-octanoyl-ACP + H+ + Malonyl-[acyl-carrier protein] => 9-methyl-3-oxo-decanoyl-ACP + acyl carrier protein + CO2 | cytoplasm | 2.3.1.41 | B807_RS04255 and B807_RS04235 | -
9-methyl-3-oxo-decanoyl-ACPNADP+ oxidoreductase | 9-methyl-3-oxo-decanoyl-ACP + H+ + NADPH <=> 9-methyl-3-hydroxy-decanoyl-ACP + NADP+ | cytoplasm | 1.1.1.100 | B807_RS04240 | -
9-methyl-3-hydroxy-decanoyl-ACP hydro-lyase | 9-methyl-3-hydroxy-decanoyl-ACP => 9-methyl-trans-dec-2-enoyl-ACP + H2O | cytoplasm | 4.2.1.59 | - | -
9-methyl-trans-dec-2-enoyl-ACPNAD+ oxidoreductase (A-specific) | 9-methyl-trans-dec-2-enoyl-ACP + H+ + NADH => 9-methyl-decanoyl-ACP + NAD+ | cytoplasm | 1.3.1.9 | B807_RS04205 | -
9-methyl-decanoyl-ACPmalonyl-[acyl-carrier-protein] C-acyltransferase (decarboxylating) | 9-methyl-decanoyl-ACP + H+ + Malonyl-[acyl-carrier protein] => 11-methyl-3-oxo-dodecanoyl-ACP + acyl carrier protein + CO2 | cytoplasm | 2.3.1.41 | B807_RS04235 and B807_RS04255 | -
11-methyl-3-oxo-dodecanoyl-ACPNADP+ oxidoreductase | 11-methyl-3-oxo-dodecanoyl-ACP + H+ + NADPH <=> 11-methyl-3-hydroxy-dodecanoyl-ACP + NADP+ | cytoplasm | 1.1.1.100 | B807_RS04240 | -
11-methyl-3-hydroxy-dodecanoyl-ACP hydro-lyase | 11-methyl-3-hydroxy-dodecanoyl-ACP => 11-methyl-trans-dodec-2-enoyl-ACP + H2O | cytoplasm | 4.2.1.59 | - | -
11-methyl-trans-dodec-2-enoyl-ACPNAD+ oxidoreductase (A-specific) | 11-methyl-trans-dodec-2-enoyl-ACP + H+ + NADH => 11-methyl-dodecanoyl-ACP + NAD+ | cytoplasm | 1.3.1.9 | B807_RS04205 | -
11-methyl-dodecanoyl-ACPmalonyl-[acyl-carrier-protein] C-acyltransferase (decarboxylating) | 11-methyl-dodecanoyl-ACP + H+ + Malonyl-[acyl-carrier protein] => 13-methyl-3-oxo-tetra-decanoyl-ACP + acyl carrier protein + CO2 | cytoplasm | 2.3.1.41 | B807_RS04235 and B807_RS04255 | -
13-methyl-3-oxo-tetra-decanoyl-ACPNADP+ oxidoreductase | 13-methyl-3-oxo-tetra-decanoyl-ACP + H+ + NADPH <=> 13-methyl-3-hydroxy-tetra-decanoyl-ACP + NADP+ | cytoplasm | 1.1.1.100 | B807_RS04240 | -
13-methyl-3-hydroxy-tetra-decanoyl-ACP hydro-lyase | 13-methyl-3-hydroxy-tetra-decanoyl-ACP => 13-methyl-trans-tetra-dec-2-enoyl-ACP + H2O | cytoplasm | 4.2.1.59 | - | -
13-methyl-trans-tetra-dec-2-enoyl-ACPNAD+ oxidoreductase (A-specific) | 13-methyl-trans-tetra-dec-2-enoyl-ACP + H+ + NADH => 13-methyl-tetra-decanoyl-ACP + NAD+ | cytoplasm | 1.3.1.9 | B807_RS04205 | -
13-methyl-tetra-decanoyl-ACPmalonyl-[acyl-carrier-protein] C-acyltransferase (decarboxylating) | 13-methyl-tetra-decanoyl-ACP + H+ + Malonyl-[acyl-carrier protein] => 15-methyl-3-oxo-hexa-decanoyl-ACP + acyl carrier protein + CO2 | cytoplasm | 2.3.1.41 | B807_RS04255 and B807_RS04235 | -
15-methyl-3-oxo-hexa-decanoyl-ACPNADP+ oxidoreductase | 15-methyl-3-oxo-hexa-decanoyl-ACP + H+ + NADPH <=> 15-methyl-3-hydroxy-hexa-decanoyl-ACP + NADP+ | cytoplasm | 1.1.1.100 | B807_RS04240 | -
15-methyl-3-hydroxy-hexa-decanoyl-ACP hydro-lyase | 15-methyl-3-hydroxy-hexa-decanoyl-ACP => 15-methyl-trans-hexa-dec-2-enoyl-ACP + H2O | cytoplasm | 4.2.1.59 | - | -
15-methyl-trans-hexa-dec-2-enoyl-ACPNAD+ oxidoreductase (A-specific) | 15-methyl-trans-hexa-dec-2-enoyl-ACP + H+ + NADH => 15-methyl-hexa-decanoyl-ACP + NAD+ | cytoplasm | 1.3.1.9 | B807_RS04205 | -
4-methyl-3-oxo-hexanoyl-ACPmalonyl-[acyl-carrier-protein] C-acyltransferase (decarboxylating) | 2-methylbutanoyl-ACP,2-methylbutyryl-ACP + H+ + Malonyl-[acyl-carrier protein] => 4-methyl-3-oxo-hexanoyl-ACP + acyl carrier protein + CO2 | cytoplasm | 2.3.1.41 | B807_RS04235 and B807_RS04255 | -
4-methyl-3-oxo-hexanoyl-ACPNADP+ oxidoreductase | 4-methyl-3-oxo-hexanoyl-ACP + H+ + NADPH <=> 4-methyl-3-hydroxy-hexanoyl-ACP + NADP+ | cytoplasm | 1.1.1.100 | B807_RS04240 | -
4-methyl-3-hydroxy-hexanoyl-ACP hydro-lyase | 4-methyl-3-hydroxy-hexanoyl-ACP => 4-methyl-trans-hex-2-enoyl-ACP + H2O | cytoplasm | 4.2.1.59 | - | -
4-methyl-trans-hex-2-enoyl-ACPNAD+ oxidoreductase (A-specific) | 4-methyl-trans-hex-2-enoyl-ACP + H+ + NADH => 4-methyl-hexanoyl-ACP + NAD+ | cytoplasm | 1.3.1.9 | B807_RS04205 | -
4-methyl-hexanoyl-ACPmalonyl-[acyl-carrier-protein] C-acyltransferase (decarboxylating) | 4-methyl-hexanoyl-ACP + H+ + Malonyl-[acyl-carrier protein] => 6-methyl-3-oxo-octanoyl-ACP + acyl carrier protein + CO2 | cytoplasm | 2.3.1.41 | B807_RS04255 and B807_RS04235 | -
6-methyl-3-oxo-octanoyl-ACPNADP+ oxidoreductase | 6-methyl-3-oxo-octanoyl-ACP + H+ + NADPH <=> 6-methyl-3-hydroxy-octanoyl-ACP + NADP+ | cytoplasm | 1.1.1.100 | B807_RS04240 | -
6-methyl-3-hydroxy-octanoyl-ACP hydro-lyase | 6-methyl-3-hydroxy-octanoyl-ACP => 6-methyl-trans-oct-2-enoyl-ACP + H2O | cytoplasm | 4.2.1.59 | - | -
6-methyl-trans-oct-2-enoyl-ACPNAD+ oxidoreductase (A-specific) | 6-methyl-trans-oct-2-enoyl-ACP + H+ + NADH => 6-methyl-octanoyl-ACP + NAD+ | cytoplasm | 1.3.1.9 | B807_RS04205 | -
6-methyl-octanoyl-ACPmalonyl-[acyl-carrier-protein] C-acyltransferase (decarboxylating) | 6-methyl-octanoyl-ACP + H+ + Malonyl-[acyl-carrier protein] => 8-methyl-3-oxo-decanoyl-ACP + acyl carrier protein + CO2 | cytoplasm | 2.3.1.41 | B807_RS04255 and B807_RS04235 | -
8-methyl-3-oxo-decanoyl-ACPNADP+ oxidoreductase | 8-methyl-3-oxo-decanoyl-ACP + H+ + NADPH <=> 8-methyl-3-hydroxy-decanoyl-ACP + NADP+ | cytoplasm | 1.1.1.100 | B807_RS04240 | -
8-methyl-3-hydroxy-decanoyl-ACP hydro-lyase | 8-methyl-3-hydroxy-decanoyl-ACP => 8-methyl-trans-dec-2-enoyl-ACP + H2O | cytoplasm | 4.2.1.59 | - | -
8-methyl-trans-dec-2-enoyl-ACPNAD+ oxidoreductase (A-specific) | 8-methyl-trans-dec-2-enoyl-ACP + H+ + NADH => 8-methyl-decanoyl-ACP + NAD+ | cytoplasm | 1.3.1.9 | B807_RS04205 | -
8-methyl-decanoyl-ACPmalonyl-[acyl-carrier-protein] C-acyltransferase (decarboxylating) | 8-methyl-decanoyl-ACP + H+ + Malonyl-[acyl-carrier protein] => 10-methyl-3-oxo-dodecanoyl-ACP + acyl carrier protein + CO2 | cytoplasm | 2.3.1.41 | B807_RS04255 and B807_RS04235 | -
10-methyl-3-oxo-dodecanoyl-ACPNADP+ oxidoreductase | 10-methyl-3-oxo-dodecanoyl-ACP + H+ + NADPH <=> 10-methyl-3-hydroxy-dodecanoyl-ACP + NADP+ | cytoplasm | 1.1.1.100 | B807_RS04240 | -
10-methyl-3-hydroxy-dodecanoyl-ACP hydro-lyase | 10-methyl-3-hydroxy-dodecanoyl-ACP => 10-methyl-trans-dodec-2-enoyl-ACP + H2O | cytoplasm | 4.2.1.59 | - | -
10-methyl-trans-dodec-2-enoyl-ACPNAD+ oxidoreductase (A-specific) | 10-methyl-trans-dodec-2-enoyl-ACP + H+ + NADH => 10-methyl-dodecanoyl-ACP + NAD+ | cytoplasm | 1.3.1.9 | B807_RS04205 | -
10-methyl-dodecanoyl-ACPmalonyl-[acyl-carrier-protein] C-acyltransferase (decarboxylating) | 10-methyl-dodecanoyl-ACP + H+ + Malonyl-[acyl-carrier protein] => 12-methyl-3-oxo-tetra-decanoyl-ACP + acyl carrier protein + CO2 | cytoplasm | 2.3.1.41 | B807_RS04255 and B807_RS04235 | -
12-methyl-3-oxo-tetra-decanoyl-ACPNADP+ oxidoreductase | 12-methyl-3-oxo-tetra-decanoyl-ACP + H+ + NADPH <=> 12-methyl-3-hydroxy-tetra-decanoyl-ACP + NADP+ | cytoplasm | 1.1.1.100 | B807_RS04240 | -
12-methyl-3-hydroxy-tetra-decanoyl-ACP hydro-lyase | 12-methyl-3-hydroxy-tetra-decanoyl-ACP => 12-methyl-trans-tetra-dec-2-enoyl-ACP + H2O | cytoplasm | 4.2.1.59 | - | -
12-methyl-trans-tetra-dec-2-enoyl-ACPNAD+ oxidoreductase (A-specific) | 12-methyl-trans-tetra-dec-2-enoyl-ACP + H+ + NADH => 12-methyl-tetra-decanoyl-ACP + NAD+ | cytoplasm | 1.3.1.9 | B807_RS04205 | -
12-methyl-tetra-decanoyl-ACPmalonyl-[acyl-carrier-protein] C-acyltransferase (decarboxylating) | 12-methyl-tetra-decanoyl-ACP + H+ + Malonyl-[acyl-carrier protein] => 14-methyl-3-oxo-hexa-decanoyl-ACP + acyl carrier protein + CO2 | cytoplasm | 2.3.1.41 | B807_RS04255 and B807_RS04235 | -
14-methyl-3-oxo-hexa-decanoyl-ACPNADP+ oxidoreductase | 14-methyl-3-oxo-hexa-decanoyl-ACP + H+ + NADPH <=> 14-methyl-3-hydroxy-hexa-decanoyl-ACP + NADP+ | cytoplasm | 1.1.1.100 | B807_RS04240 | -
14-methyl-3-hydroxy-hexa-decanoyl-ACP hydro-lyase | 14-methyl-3-hydroxy-hexa-decanoyl-ACP => 14-methyl-trans-hexa-dec-2-enoyl-ACP + H2O | cytoplasm | 4.2.1.59 | - | -
14-methyl-trans-hexa-dec-2-enoyl-ACPNAD+ oxidoreductase (A-specific) | 14-methyl-trans-hexa-dec-2-enoyl-ACP + H+ + NADH => 14-methyl-hexa-decanoyl-ACP + NAD+ | cytoplasm | 1.3.1.9 | B807_RS04205 | -
10-methyl-trans-undec-2-enoyl-ACPNAD+ oxidoreductase (A-specific) | 10-methyl-trans-undec-2-enoyl-ACP + H+ + NADH => 10-methyl-undecanoyl-ACP + NAD+ | cytoplasm | 1.3.1.9 | B807_RS04205 | -
10-methyl-undecanoyl-ACPmalonyl-[acyl-carrier-protein] C-acyltransferase (decarboxylating) | 10-methyl-undecanoyl-ACP + H+ + Malonyl-[acyl-carrier protein] => 12-methyl-3-oxo-tridecanoyl-ACP + acyl carrier protein + CO2 | cytoplasm | 2.3.1.41 | B807_RS04235 and B807_RS04255 | -
12-methyl-3-oxo-tridecanoyl-ACPNADP+ oxidoreductase | 12-methyl-3-oxo-tridecanoyl-ACP + H+ + NADPH <=> 12-methyl-3-hydroxy-tridecanoyl-ACP + NADP+ | cytoplasm | 1.1.1.100 | B807_RS04240 | -
12-methyl-trans-tridec-2-enoyl-ACPNAD+ oxidoreductase (A-specific) | 12-methyl-trans-tridec-2-enoyl-ACP + H+ + NADH => 12-methyl-tridecanoyl-ACP + NAD+ | cytoplasm | 1.3.1.9 | B807_RS04205 | -
12-methyl-tridecanoyl-ACPmalonyl-[acyl-carrier-protein] C-acyltransferase (decarboxylating) | 12-methyl-tridecanoyl-ACP + H+ + Malonyl-[acyl-carrier protein] => 14-methyl-3-oxo-pentadecanoyl-ACP + acyl carrier protein + CO2 | cytoplasm | 2.3.1.41 | B807_RS04255 and B807_RS04235 | -
14-methyl-3-oxo-pentadecanoyl-ACPNADP+ oxidoreductase | 14-methyl-3-oxo-pentadecanoyl-ACP + H+ + NADPH <=> 14-methyl-3-hydroxy-pentadecanoyl-ACP + NADP+ | cytoplasm | 1.1.1.100 | B807_RS04240 | -
14-methyl-trans-pentadec-2-enoyl-ACPNAD+ oxidoreductase (A-specific) | 14-methyl-trans-pentadec-2-enoyl-ACP + H+ + NADH => 14-methyl-pentadecanoyl-ACP + NAD+ | cytoplasm | 1.3.1.9 | B807_RS04205 | -
4-methyl-trans-pent-2-enoyl-ACPNAD+ oxidoreductase (A-specific) | 4-methyl-trans-pent-2-enoyl-ACP + H+ + NADH => 4-methyl-pentanoyl-ACP + NAD+ | cytoplasm | 1.3.1.9 | B807_RS04205 | -
4-methyl-pentanoyl-ACPmalonyl-[acyl-carrier-protein] C-acyltransferase (decarboxylating) | 4-methyl-pentanoyl-ACP + H+ + Malonyl-[acyl-carrier protein] => 6-methyl-3-oxo-heptanoyl-ACP + acyl carrier protein + CO2 | cytoplasm | 2.3.1.41 | B807_RS04255 and B807_RS04235 | -
6-methyl-3-oxo-heptanoyl-ACPNADP+ oxidoreductase | 6-methyl-3-oxo-heptanoyl-ACP + H+ + NADPH <=> 6-methyl-3-hydroxy-heptanoyl-ACP + NADP+ | cytoplasm | 1.1.1.100 | B807_RS04240 | -
6-methyl-trans-hept-2-enoyl-ACPNAD+ oxidoreductase (A-specific) | 6-methyl-trans-hept-2-enoyl-ACP + H+ + NADH => 6-methyl-heptanoyl-ACP + NAD+ | cytoplasm | 1.3.1.9 | B807_RS04205 | -
6-methyl-heptanoyl-ACPmalonyl-[acyl-carrier-protein] C-acyltransferase (decarboxylating) | 6-methyl-heptanoyl-ACP + H+ + Malonyl-[acyl-carrier protein] => 8-methyl-3-oxo-nonanoyl-ACP + acyl carrier protein + CO2 | cytoplasm | 2.3.1.41 | B807_RS04255 and B807_RS04235 | -
8-methyl-3-oxo-nonanoyl-ACPNADP+ oxidoreductase | 8-methyl-3-oxo-nonanoyl-ACP + H+ + NADPH <=> 8-methyl-3-hydroxy-nonanoyl-ACP + NADP+ | cytoplasm | 1.1.1.100 | B807_RS04240 | -
8-methyl-trans-non-2-enoyl-ACPNAD+ oxidoreductase (A-specific) | 8-methyl-trans-non-2-enoyl-ACP + H+ + NADH => 8-methyl-nonanoyl-ACP + NAD+ | cytoplasm | 1.3.1.9 | B807_RS04205 | -
8-methyl-nonanoyl-ACPmalonyl-[acyl-carrier-protein] C-acyltransferase (decarboxylating) | 8-methyl-nonanoyl-ACP + H+ + Malonyl-[acyl-carrier protein] => 10-methyl-3-oxo-undecanoyl-ACP + acyl carrier protein + CO2 | cytoplasm | 2.3.1.41 | B807_RS04235 and B807_RS04255 | -
10-methyl-3-oxo-undecanoyl-ACPNADP+ oxidoreductase | 10-methyl-3-oxo-undecanoyl-ACP + H+ + NADPH <=> 10-methyl-3-hydroxy-undecanoyl-ACP + NADP+ | cytoplasm | 1.1.1.100 | B807_RS04240 | -
3-hydroxyacyl-CoA dehydrogenase (acetoacetyl-CoA) | Acetoacetyl-CoA + H+ + NADH <=> (S)-3-hydroxybutanoyl-CoA(4-) + NAD+ | cytoplasm | 1.1.1.35 | unknown gene and B807_RS00655 | -
3-hydroxyacyl-CoA dehydrogenase (3-oxohexanoyl-CoA) | 3-Oxohexanoyl-CoA + H+ + NADH <=> (S)-3-Hydroxyhexanoyl-CoA + NAD+ | cytoplasm | 1.1.1.35 | B807_RS00655 and unknown gene | -
3-hydroxyacyl-CoA dehydrogenase (3-oxooctanoyl-CoA) | 3-Oxooctanoyl-CoA + H+ + NADH <=> (S)-3-Hydroxyoctanoyl-CoA + NAD+ | cytoplasm | 1.1.1.35 | unknown gene and B807_RS00655 | -
3-hydroxyacyl-CoA dehydrogenase (3-oxodecanoyl-CoA) | 3-Oxodecanoyl-CoA + H+ + NADH <=> (S)-3-Hydroxydecanoyl-CoA + NAD+ | cytoplasm | 1.1.1.35 | unknown gene and B807_RS00655 | -
3-hydroxyacyl-CoA dehydrogenase (3-oxododecanoyl-CoA) | 3-Oxododecanoyl-CoA + H+ + NADH <=> (S)-3-Hydroxydodecanoyl-CoA + NAD+ | cytoplasm | 1.1.1.35 | unknown gene and B807_RS00655 | -
3-hydroxyacyl-CoA dehydrogenase (3-oxotetradecanoyl-CoA) | 3-Oxotetradecanoyl-CoA + H+ + NADH <=> (S)-3-Hydroxytetradecanoyl-CoA + NAD+ | cytoplasm | 1.1.1.35 | unknown gene and B807_RS00655 | -
3-hydroxyacyl-CoA dehydrogenase (3-oxohexadecanoyl-CoA) | 3-oxopalmitoyl-CoA(4-) + H+ + NADH <=> (S)-3-Hydroxyhexadecanoyl-CoA + NAD+ | cytoplasm | 1.1.1.35 | unknown gene and B807_RS00655 | -
3-hydroxyacyl-CoA dehydrogenase (2-Methylacetoacetyl-CoA) | (2S,3S)-3-hydroxy-2-methylbutanoyl-CoA(4-) + NAD+ <=> 2-methylacetoacetyl-CoA(4-) + H+ + NADH | cytoplasm | 1.1.1.35 | unknown gene and B807_RS00655 | -
3-hydroxyadipyl-CoA dehydrogenase (NADH) | (3S)-3-Hydroxyadipyl-CoA + NAD+ => H+ + NADH + 3-Oxoadipyl-CoA | cytoplasm | 1.1.1.35 | B807_RS00655 and unknown gene | -
beta-ketoacyl-ACP synthase | Acetyl-ACP + H+ + Malonyl-[acyl-carrier protein] => acyl carrier protein + Acetoacetyl-ACP + CO2 | cytoplasm | 2.3.1.41 | B807_RS04255 and B807_RS04235 | -
3-oxoacyl-[acyl-carrier-protein] reductase (n-C4:0) | Acetoacetyl-ACP + H+ + NADPH <=> (3R)-3-Hydroxyacyl-[acyl-carrier protein] + NADP+ | cytoplasm | 1.1.1.100 | B807_RS04240 | -
3-hydroxyacyl-[acyl-carrier-protein] dehydratase (n-C4:0) | (3R)-3-Hydroxyacyl-[acyl-carrier protein] => But-2-enoyl-[acyl-carrier protein] + H2O | cytoplasm | 4.2.1.59 | - | -
enoyl-[acyl-carrier-protein] reductase (NADH) (n-C4:0) | But-2-enoyl-[acyl-carrier protein] + H+ + NADH => Butyryl-ACP (n-C4:0ACP) + NAD+ | cytoplasm | 1.3.1.9 | B807_RS04205 | -
3-oxoacyl-[acyl-carrier-protein] synthase (n-C6:0) | Butyryl-ACP (n-C4:0ACP) + H+ + Malonyl-[acyl-carrier protein] => 3-Oxohexanoyl-[acyl-carrier protein] + acyl carrier protein + CO2 | cytoplasm | 2.3.1.41 | B807_RS04255 and B807_RS04235 | -
3-oxoacyl-[acyl-carrier-protein] reductase (n-C6:0) | 3-Oxohexanoyl-[acyl-carrier protein] + H+ + NADPH <=> (R)-3-Hydroxyhexanoyl-[acyl-carrier protein] + NADP+ | cytoplasm | 1.1.1.100 | B807_RS04240 | -
3-hydroxyacyl-[acyl-carrier-protein] dehydratase (n-C6:0) | (R)-3-Hydroxyhexanoyl-[acyl-carrier protein] => H2O + trans-Hex-2-enoyl-[acyl-carrier protein] | cytoplasm | 4.2.1.59 | - | -
enoyl-[acyl-carrier-protein] reductase (NADH) (n-C6:0) | H+ + NADH + trans-Hex-2-enoyl-[acyl-carrier protein] => Hexanoyl-ACP (n-C6:0ACP) + NAD+ | cytoplasm | 1.3.1.9 | B807_RS04205 | -
3-oxoacyl-[acyl-carrier-protein] synthase (n-C8:0) | H+ + Hexanoyl-ACP (n-C6:0ACP) + Malonyl-[acyl-carrier protein] => 3-Oxooctanoyl-[acyl-carrier protein] + acyl carrier protein + CO2 | cytoplasm | 2.3.1.41 | B807_RS04255 and B807_RS04235 | -
3-oxoacyl-[acyl-carrier-protein] reductase (n-C8:0) | 3-Oxooctanoyl-[acyl-carrier protein] + H+ + NADPH <=> (R)-3-Hydroxyoctanoyl-[acyl-carrier protein] + NADP+ | cytoplasm | 1.1.1.100 | B807_RS04240 | -
3-hydroxyacyl-[acyl-carrier-protein] dehydratase (n-C8:0) | (R)-3-Hydroxyoctanoyl-[acyl-carrier protein] => H2O + trans-Oct-2-enoyl-[acyl-carrier protein] | cytoplasm | 4.2.1.59 | - | -
enoyl-[acyl-carrier-protein] reductase (NADH) (n-C8:0) | H+ + NADH + trans-Oct-2-enoyl-[acyl-carrier protein] => NAD+ + Octanoyl-ACP (n-C8:0ACP) | cytoplasm | 1.3.1.9 | B807_RS04205 | -
3-oxoacyl-[acyl-carrier-protein] synthase (n-C10:0) | H+ + Malonyl-[acyl-carrier protein] + Octanoyl-ACP (n-C8:0ACP) => 3-Oxodecanoyl-[acyl-carrier protein] + acyl carrier protein + CO2 | cytoplasm | 2.3.1.41 | B807_RS04255 and B807_RS04235 | -
3-oxoacyl-[acyl-carrier-protein] reductase (n-C10:0) | 3-Oxodecanoyl-[acyl-carrier protein] + H+ + NADPH <=> (R)-3-Hydroxydecanoyl-[acyl-carrier protein] + NADP+ | cytoplasm | 1.1.1.100 | B807_RS04240 | -
3-hydroxyacyl-[acyl-carrier-protein] dehydratase (n-C10:0) | (R)-3-Hydroxydecanoyl-[acyl-carrier protein] => H2O + trans-Dec-2-enoyl-[acyl-carrier protein] | cytoplasm | 4.2.1.59 | - | -
enoyl-[acyl-carrier-protein] reductase (NADH) (n-C10:0) | H+ + NADH + trans-Dec-2-enoyl-[acyl-carrier protein] => Decanoyl-ACP (n-C10:0ACP) + NAD+ | cytoplasm | 1.3.1.9 | B807_RS04205 | -
3-oxoacyl-[acyl-carrier-protein] synthase (n-C12:0) | Decanoyl-ACP (n-C10:0ACP) + H+ + Malonyl-[acyl-carrier protein] => 3-Oxododecanoyl-[acyl-carrier protein] + acyl carrier protein + CO2 | cytoplasm | 2.3.1.41 | B807_RS04255 and B807_RS04235 | -
3-oxoacyl-[acyl-carrier-protein] reductase (n-C12:0) | 3-Oxododecanoyl-[acyl-carrier protein] + H+ + NADPH <=> (R)-3-Hydroxydodecanoyl-[acyl-carrier protein] + NADP+ | cytoplasm | 1.1.1.100 | B807_RS04240 | -
3-hydroxyacyl-[acyl-carrier-protein] dehydratase (n-C12:0) | (R)-3-Hydroxydodecanoyl-[acyl-carrier protein] => H2O + trans-Dodec-2-enoyl-[acyl-carrier protein] | cytoplasm | 4.2.1.59 | - | -
enoyl-[acyl-carrier-protein] reductase (NADH) (n-C12:0) | H+ + NADH + trans-Dodec-2-enoyl-[acyl-carrier protein] => Dodecanoyl-ACP (n-C12:0ACP) + NAD+ | cytoplasm | 1.3.1.9 | B807_RS04205 | -
3-oxoacyl-[acyl-carrier-protein] synthase (n-C14:0) | Dodecanoyl-ACP (n-C12:0ACP) + H+ + Malonyl-[acyl-carrier protein] => 3-Oxotetradecanoyl-[acyl-carrier protein] + acyl carrier protein + CO2 | cytoplasm | 2.3.1.41 | B807_RS04235 and B807_RS04255 | -
3-oxoacyl-[acyl-carrier-protein] reductase (n-C14:0) | 3-Oxotetradecanoyl-[acyl-carrier protein] + H+ + NADPH <=> (R)-3-Hydroxytetradecanoyl-[acyl-carrier protein] + NADP+ | cytoplasm | 1.1.1.100 | B807_RS04240 | -
3-hydroxyacyl-[acyl-carrier-protein] dehydratase (n-C14:0) | (R)-3-Hydroxytetradecanoyl-[acyl-carrier protein] => H2O + trans-Tetradec-2-enoyl-[acyl-carrier protein] | cytoplasm | 4.2.1.59 | - | -
enoyl-[acyl-carrier-protein] reductase (NADH) (n-C14:0) | H+ + NADH + trans-Tetradec-2-enoyl-[acyl-carrier protein] => Myristoyl-ACP (n-C14:0ACP) + NAD+ | cytoplasm | 1.3.1.9 | B807_RS04205 | -
3-oxoacyl-[acyl-carrier-protein] synthase (n-C16:0) | H+ + Malonyl-[acyl-carrier protein] + Myristoyl-ACP (n-C14:0ACP) => 3-Oxohexadecanoyl-[acyl-carrier protein] + acyl carrier protein + CO2 | cytoplasm | 2.3.1.41 | B807_RS04255 and B807_RS04235 | -
3-oxoacyl-[acyl-carrier-protein] reductase (n-C16:0) | 3-Oxohexadecanoyl-[acyl-carrier protein] + H+ + NADPH <=> R-3-hydroxypalmitoyl-[acyl-carrier protein] + NADP+ | cytoplasm | 1.1.1.100 | B807_RS04240 | -
3-hydroxyacyl-[acyl-carrier-protein] dehydratase (n-C16:0) | R-3-hydroxypalmitoyl-[acyl-carrier protein] => H2O + trans-Hexadec-2-enoyl-[acyl-carrier protein] | cytoplasm | 4.2.1.59 | - | -
enoyl-[acyl-carrier-protein] reductase (NADH) (n-C16:0) | H+ + NADH + trans-Hexadec-2-enoyl-[acyl-carrier protein] => NAD+ + Palmitoyl-ACP (n-C16:0ACP) | cytoplasm | 1.3.1.9 | B807_RS04205 | -
3-oxoacyl-[acyl-carrier-protein] synthase (n-C18:0) | H+ + Malonyl-[acyl-carrier protein] + Palmitoyl-ACP (n-C16:0ACP) => 3-Oxooctadecanoyl-[acyl-carrier protein] + acyl carrier protein + CO2 | cytoplasm | 2.3.1.41 | B807_RS04235 and B807_RS04255 | -
3-oxoacyl-[acyl-carrier-protein] reductase (n-C18:0) | 3-Oxooctadecanoyl-[acyl-carrier protein] + H+ + NADPH <=> (R)-3-Hydroxyoctadecanoyl-[acyl-carrier protein] + NADP+ | cytoplasm | 1.1.1.100 | B807_RS04240 | -
3-hydroxyacyl-[acyl-carrier-protein] dehydratase (n-C18:0) | (R)-3-Hydroxyoctadecanoyl-[acyl-carrier protein] => H2O + trans-octadec-2-enoyl-[acyl-carrier protein] | cytoplasm | 4.2.1.59 | - | -
enoyl-[acyl-carrier-protein] reductase (NADH) (n-C18:0) | H+ + NADH + trans-octadec-2-enoyl-[acyl-carrier protein] => NAD+ + Octadecanoyl-ACP (n-C18:0ACP) | cytoplasm | 1.3.1.9 | B807_RS04205 | -

Genes: B807_RS04240, B807_RS04255, B807_RS04235, B807_RS04205, B807_RS00655